Target: Hrc
Organism: Rattus norvegicus (translated from human by orthology)
Evidence: text mining, prediction, high-throughput screens or automatic expansion of pathway diagrams; not curated as such by hand
Identifier: Q80W59

Text-mined or predicted regulation:
- Phosphorylation at Ser106 by A0A8I5ZV45 [REACH; PMID 30319456]
- Phosphorylation at Ser131 by A0A8I5ZV45 [REACH; PMID 30319456]
- Phosphorylation at Ser426 by A0A8I5ZV45 [REACH; PMID 30319456]
- Phosphorylation at Ser496 by A0A8I5ZV45 [REACH; PMID 30319456]
- Phosphorylation at Ser550 by A0A8I5ZV45 [REACH; PMID 30319456]